Protoheme biosynthesis in Shewanella violacea DSS12

Class: Porphyrin-containing compound metabolism. Proteins placed by automatic annotation (unreviewed entries).

Sub-pathway: protoheme from protoporphyrin-IX
Step 1 of 1: protoporphyrin ferrochelatase (EC 4.98.1.1); coproporphyrin ferrochelatase (EC 4.99.1.9). Genes: hemH (SVI_2775, D4ZM47)
  heme b + 2 H(+) = protoporphyrin IX + Fe(2+) [RHEA:22584]
  Fe-coproporphyrin III + 2 H(+) = coproporphyrin III + Fe(2+) [RHEA:49572]

Not placed at a step:
Other members. Genes: SVI_3844 (D4ZCS0)
